One subsystem of EMBL GEMs Bacillus ndiopicus, a genome-scale metabolic model of Bacillus ndiopicus: 22 reactions and 11 genes.
The model file names no subsystems; reactions are grouped by the subsystem or pathway that their identifiers have in BiGG, VMH, KEGG or MetaCyc, so a group may be only a fragment of its pathway.

- 2-Acyl-sn-glycero-3-phosphoethanolamine (n-C12:0) + ATP + Dodecanoate (n-C12:0) -> AMP + Phosphatidylethanolamine (didodecanoyl, n-C12:0) + Diphosphate in the cytosol. 2-acyl-glycerophospho-ethanolamine acyltransferase (n-C12:0), no gene assigned.
- 2-Acyl-sn-glycero-3-phosphoethanolamine (n-C14:0) + ATP + Tetradecanoate (n-C14:0) -> AMP + Phosphatidylethanolamine (ditetradecanoyl, n-C14:0) + Diphosphate in the cytosol. 2-acyl-glycerophospho-ethanolamine acyltransferase (n-C14:0), no gene assigned.
- 2-Acyl-sn-glycero-3-phosphoethanolamine (n-C14:1) + ATP + Tetradecenoate (n-C14:1) -> AMP + Phosphatidylethanolamine (ditetradec-7-enoyl, n-C14:1) + Diphosphate in the cytosol. 2-acyl-glycerophospho-ethanolamine acyltransferase (n-C14:1), no gene assigned.
- 2-Acyl-sn-glycero-3-phosphoethanolamine (n-C16:0) + ATP + Hexadecanoate (n-C16:0) -> AMP + Phosphatidylethanolamine (dihexadecanoyl, n-C16:0) + Diphosphate in the cytosol. 2-acyl-glycerophospho-ethanolamine acyltransferase (n-C16:0) (EC 2.3.1.40), no gene assigned.
- 2-Acyl-sn-glycero-3-phosphoethanolamine (n-C18:0) + ATP + Octadecanoate (n-C18:0) -> AMP + Phosphatidylethanolamine (dioctadecanoyl, n-C18:0) + Diphosphate in the cytosol. 2-acyl-glycerophospho-ethanolamine acyltransferase (n-C18:0) (EC 2.3.1.40), no gene assigned.
- Acetol + H+ + NADH -> (R)-Propane-1,2-diol + NAD+ in the cytosol. Aldose reductase (acetol), encoded by WP_042473764.1.
- Glycerophosphoglycerol + H2O -> Glycerol + Glycerol 3-phosphate + H+ in the cytosol. Glycerophosphodiester phosphodiesterase (Glycerophosphoglycerol) (EC 3.1.4.46), encoded by WP_042471627.1 or WP_042473451.1 or WP_042478471.1.
- Glycerol 3-phosphate + Cis-octadec-11-enoyl-[acyl-carrier protein] (n-C18:1) -> 1-octadec-11-enoyl-sn-glycerol 3-phosphate + Acyl carrier protein in the cytosol. Glycerol-3-phosphate acyltransferase (C18:1) (EC 2.3.1.15), encoded by WP_042471850.1 or WP_042472654.1.
- 1-octadec-11-enoyl-sn-glycerol 3-phosphate + Cis-octadec-11-enoyl-[acyl-carrier protein] (n-C18:1) -> Acyl carrier protein + 1,2-dioctadec-11-enoyl-sn-glycerol 3-phosphate in the cytosol. 1-octadec-7-enoyl-sn-glycerol 3-phosphate O-acyltransferase (n-C18:1) (EC 2.3.1.51), no gene assigned.
- CTP + H+ + 1,2-dioctadec-11-enoyl-sn-glycerol 3-phosphate -> CDP-1,2-dioctadec-11-enoylglycerol + Diphosphate in the cytosol. CDP-diacylglycerol synthetase (n-C18:1) (EC 2.7.7.41), encoded by WP_042474664.1.
- CDP-1,2-dioctadec-11-enoylglycerol + L-Serine -> CMP + H+ + Phosphatidylserine (dioctadec-11-enoyl, n-C18:1) in the cytosol. Phosphatidylserine syntase (n-C18:1) (EC 2.7.8.8), encoded by WP_042478134.1.
- H+ + Phosphatidylserine (dioctadec-11-enoyl, n-C18:1) -> CO2 + Phosphatidylethanolamine (dioctadec-11-enoyl, n-C18:1) in the cytosol. Phosphatidylserine decarboxylase (n-C18:1) (EC 4.1.1.65), no gene assigned.
- Glycerol 3-phosphate + NAD+ <-> Dihydroxyacetone phosphate + H+ + NADH in the cytosol. Glycerol-3-phosphate dehydrogenase (NAD) (EC 1.1.1.94), encoded by WP_042477964.1.
- Glycerol 3-phosphate + Menaquinone 7 -> Dihydroxyacetone phosphate + Menaquinol 7 in the cytosol. Glycerol 3 phosphate dehydrogenase  menaquinone 7, encoded by WP_042474367.1.
- 2-Acyl-sn-glycero-3-phosphoethanolamine (n-C18:1) + H2O -> Sn-Glycero-3-phosphoethanolamine + H+ + Octadecenoate (n-C18:1) in the cytosol. Lysophospholipase L2 (2-acylglycerophosphoethanolamine, n-C18:1), no gene assigned.
- Sn-Glycero-3-phosphoethanolamine + H2O -> Ethanolamine + Glycerol 3-phosphate + H+ in the cytosol. Glycerophosphodiester phosphodiesterase (Glycerophosphoethanolamine) (EC 3.1.4.46), encoded by WP_042471627.1 or WP_042473451.1 or WP_042475327.1 or WP_042478471.1.
- H2O + Phosphatidylethanolamine (didodecanoyl, n-C12:0) -> 2-Acyl-sn-glycero-3-phosphoethanolamine (n-C12:0) + Dodecanoate (n-C12:0) + H+ in the periplasm. Phospholipase A1 (phosphatidylethanolamine, n-C12:0) (periplasm), no gene assigned.
- H2O + Phosphatidylethanolamine (ditetradecanoyl, n-C14:0) -> 2-Acyl-sn-glycero-3-phosphoethanolamine (n-C14:0) + H+ + Tetradecanoate (n-C14:0) in the periplasm. Phospholipase A1 (phosphatidylethanolamine, n-C14:0) (periplasm), no gene assigned.
- H2O + Phosphatidylethanolamine (ditetradec-7-enoyl, n-C14:1) -> 2-Acyl-sn-glycero-3-phosphoethanolamine (n-C14:1) + H+ + Tetradecenoate (n-C14:1) in the periplasm. Phospholipase A1 (phosphatidylethanolamine, n-C14:1) (periplasm), no gene assigned.
- H2O + Phosphatidylethanolamine (dihexadecanoyl, n-C16:0) -> 2-Acyl-sn-glycero-3-phosphoethanolamine (n-C16:0) + H+ + Hexadecanoate (n-C16:0) in the periplasm. Phospholipase A1 (phosphatidylethanolamine, n-C16:0) (periplasm) (EC 3.1.1.32), no gene assigned.
- H2O + Phosphatidylethanolamine (dioctadecanoyl, n-C18:0) -> 2-Acyl-sn-glycero-3-phosphoethanolamine (n-C18:0) + H+ + Octadecanoate (n-C18:0) in the periplasm. Phospholipase A1 (phosphatidylethanolamine, n-C18:0) (periplasm) (EC 3.1.1.32), no gene assigned.
- H2O + Phosphatidylethanolamine (dioctadec-11-enoyl, n-C18:1) -> 2-Acyl-sn-glycero-3-phosphoethanolamine (n-C18:1) + H+ + Octadecenoate (n-C18:1) in the periplasm. Phospholipase A1 (phosphatidylethanolamine, n-C18:1) (periplasm), no gene assigned.

Subsystem: Glycerophospholipid metabolism